Organism: Nitrospira moscoviensis. Proteins placed by automatic annotation (unreviewed entries).

Member: anhydro-N-acetylmuramic acid kinase (EC 2.7.1.170). Genes: anmK (NITMOv2_0311, A0A0K2G7A3)
  1,6-anhydro-N-acetyl-beta-muramate + ATP + H2O = N-acetyl-D-muramate 6-phosphate + ADP + H(+) [RHEA:24952]

Pathway: peptidoglycan recycling (cell wall biogenesis) in Nitrospira moscoviensis.
